Organism: Oryza sativa Japonica Group
Source: MapMan bin assignment (MapMan store resource 541)

Genes assigned to this bin (2):
- LOC4324837 (uncharacterized LOC4324837)
- LOC4352047 (uncharacterized LOC4352047)

MapMan bin: Cell wall organisation > hemicellulose > arabinogalactan > modification > beta-1,3-galactosidase (GH43)
Identifier: 21.2.5.2.1
Parent bin: Cell wall organisation > hemicellulose > arabinogalactan > modification
